UDP-N-acetyl-alpha-D-glucosamine biosynthesis in Legionella drozanskii LLAP-1

Class: Nucleotide-sugar biosynthesis. Proteins placed by automatic annotation (unreviewed entries).

Sub-pathway: UDP-N-acetyl-alpha-D-glucosamine from N-acetyl-alpha-D-glucosamine 1-phosphate
Step 1 of 1: UDP-N-acetylglucosamine diphosphorylase (EC 2.7.7.23); glucosamine-1-phosphate N-acetyltransferase (EC 2.3.1.157). Genes: glmU (Ldro_1714, A0A0W0SXL7)
  N-acetyl-alpha-D-glucosamine 1-phosphate + UTP + H(+) = UDP-N-acetyl-alpha-D-glucosamine + diphosphate [RHEA:13509]
  alpha-D-glucosamine 1-phosphate + acetyl-CoA = N-acetyl-alpha-D-glucosamine 1-phosphate + CoA + H(+) [RHEA:13725]
